Organism: Gossypium hirsutum
Source: MapMan bin assignment (PLAZA 5.0)

Genes assigned to this bin (5):
Gohir.D11G310200, Gohir.A11G258900, Gohir.D11G269000, Gohir.A11G296700, Gohir.D11G312410

MapMan bin: Cytoskeleton organisation > actin and tubulin folding > CCT chaperonin folding complex > subunit theta (CCT8)
Identifier: 20.3.1.8
Parent bin: Cytoskeleton organisation > actin and tubulin folding > CCT chaperonin folding complex
